MapMan bin: RNA biosynthesis > organelle machinery > RNA polymerase activities > plastid-encoded RNA polymerase (PEP) complex > regulatory co-factor components > component TAC7
Species: Petunia axillaris
Database: MapMan bin assignment (PLAZA 5.0)
Identifier: 15.6.1.2.3.2
Parent bin: RNA biosynthesis > organelle machinery > RNA polymerase activities > plastid-encoded RNA polymerase (PEP) complex > regulatory co-factor components

Genes assigned to this bin (1):
- Peaxi162Scf00740g00023
